Pathway: Cyanoamino acid metabolism - Halomicronema hongdechloris
KEGG pathway hhg00460
Organism: Halomicronema hongdechloris (Prokaryotes > Bacteria > Cyanobacteriota > Halomicronema)
Derived from the reference map by orthology, which does not show that the pathway is active here.
Only part of this genome's gene assignments is listed here.
Class: Metabolism > Metabolism of other amino acids

Reactions
- Dhurrin => (S)-4-Hydroxymandelonitrile. Dhurrin + H2O <=> (S)-4-Hydroxymandelonitrile + beta-D-Glucose (R10035, EC 3.2.1.21). Catalysed by beta-glucosidase: bglA (XM38_001590), lacG (XM38_029730).
- Glycine <=> L-Serine. 5,10-Methylenetetrahydrofolate + Glycine + H2O <=> Tetrahydrofolate + L-Serine (R00945, EC 2.1.2.1). Catalysed by glycine hydroxymethyltransferase: glyA (XM38_038840).
- Prunasin => Mandelonitrile. Prunasin + H2O <=> Mandelonitrile + D-Glucose (R02558, EC 3.2.1.21). Catalysed by beta-glucosidase: bglA, lacG.
- Amygdalin => Prunasin. Prunasin + D-Glucose <=> Amygdalin + H2O (R02985, EC 3.2.1.21). Catalysed by beta-glucosidase: bglA, lacG.
- Lotaustralin => (2R)-2-Hydroxy-2-methylbutanenitrile. Lotaustralin + H2O <=> (2R)-2-Hydroxy-2-methylbutanenitrile + beta-D-Glucose (R10039, EC 3.2.1.21). Catalysed by beta-glucosidase: bglA, lacG.
- Linamarin => Acetone cyanohydrin. Linamarin + H2O <=> Acetone cyanohydrin + beta-D-Glucose (R10040, EC 3.2.1.21). Catalysed by beta-glucosidase: bglA, lacG.
